Polyketide sugar unit biosynthesis - Xanthobacter dioxanivorans
KEGG pathway xdi00523
Organism: Xanthobacter dioxanivorans (Prokaryotes > Bacteria > Alphaproteobacteria > Xanthobacter)
Projected from a reference pathway through KEGG orthologs, so not all of it need apply to this organism.
Class: Metabolism > Metabolism of terpenoids and polyketides

dTDP-L-Rha biosynthesis, Glc-1P => dTDP-L-Rha (module M00793, complete in this genome):
(1) D-Glucose 1-phosphate => dTDP-glucose. dTTP + D-Glucose 1-phosphate <=> Diphosphate + dTDP-glucose (R02328, EC 2.7.7.24). Catalysed by glucose-1-phosphate thymidylyltransferase: rfbA (EZH22_18350).
(2) dTDP-glucose => dTDP-4-oxo-6-deoxy-D-glucose. dTDP-glucose <=> dTDP-4-oxo-6-deoxy-D-glucose + H2O (R06513, EC 4.2.1.46). Catalysed by dTDP-glucose 4,6-dehydratase: rfbB (EZH22_18360).
(3) dTDP-4-oxo-6-deoxy-D-glucose <=> dTDP-4-dehydro-beta-L-rhamnose (R06514, EC 5.1.3.13). Catalysed by dTDP-4-dehydrorhamnose 3,5-epimerase: rfbC (EZH22_18365).
(4) dTDP-4-dehydro-beta-L-rhamnose => dTDP-L-rhamnose. dTDP-L-rhamnose + NADP+ <=> dTDP-4-dehydro-beta-L-rhamnose + NADPH + H+ (R02777, EC 1.1.1.133). Catalysed by dTDP-4-dehydrorhamnose reductase: rfbD (EZH22_18355).

Modules complete in this genome:
  dTDP-L-Rha biosynthesis, Glc-1P => dTDP-L-Rha (M00793)
